Organism: Candidatus Kuenenia stuttgartensis. Proteins placed by automatic annotation (unreviewed entries).

Sub-pathway: L-tryptophan from chorismate
Step 1 of 5: anthranilate synthase (EC 4.1.3.27). Genes: trpE (KSMBR1_1625, Q1PZV4)
  chorismate + L-glutamine = anthranilate + pyruvate + L-glutamate + H(+) [RHEA:21732]
Step 2 of 5: anthranilate phosphoribosyltransferase (EC 2.4.2.18). Genes: trpD (KSMBR1_1594, Q1PZT0)
  N-(5-phospho-beta-D-ribosyl)anthranilate + diphosphate = 5-phospho-alpha-D-ribose 1-diphosphate + anthranilate [RHEA:11768]
Step 3 of 5: phosphoribosylanthranilate isomerase (EC 5.3.1.24). Genes: trpF (KSMBR1_0760, A0A2C9CC36)
  N-(5-phospho-beta-D-ribosyl)anthranilate = 1-(2-carboxyphenylamino)-1-deoxy-D-ribulose 5-phosphate [RHEA:21540]
Step 4 of 5: indole-3-glycerol-phosphate synthase (EC 4.1.1.48). Genes: trpC (KSMBR1_1918, A0A2C9CFF7)
  1-(2-carboxyphenylamino)-1-deoxy-D-ribulose 5-phosphate + H(+) = (1S,2R)-1-C-(indol-3-yl)glycerol 3-phosphate + CO2 + H2O [RHEA:23476]
Step 5 of 5: tryptophan synthase (EC 4.2.1.20). Genes: trpB (KSMBR1_2671, Q1PX47), trpA (KSMBR1_2672, A0A2C9CGX4)
  (1S,2R)-1-C-(indol-3-yl)glycerol 3-phosphate + L-serine = D-glyceraldehyde 3-phosphate + L-tryptophan + H2O [RHEA:10532]

Pathway: L-tryptophan biosynthesis (amino-acid biosynthesis) in Candidatus Kuenenia stuttgartensis.
